Familial partial lipodystrophy
Canis familiaris pathway, WikiPathways WP5102
This pathway was inferred from Homo sapiens pathway WP5102.gpml (WP5102_r141695) with a 89.0% conversion rate.
Classified as: familial partial lipodystrophy type 2; familial partial lipodystrophy type 3; familial partial lipodystrophy type 4; familial partial lipodystrophy type 1; disease; familial partial lipodystrophy type 5; disease pathway; familial partial lipodystrophy; familial partial lipodystrophy type 6

Familial partial lipodystrophy (FPLD) is divided into six subtypes of the disease. It is not known yet which gene is mutated to cause FPLD type 1. Type 2 is caused by mutations in lamin A, which can be either through LMNA mutations or ZMPSTE24 mutations. Type 3 has been shown to be linked to PPARG mutations. The LIPE gene causes triacylglycerol breakdown. Mutations in this gene lead more breakdown and causes type 6 FPLD. CIDEC inhibits LIPE. Mutations in CIDEC lead to type 5 FPLD. PLIN1 stimulates CIDEC and mutations in this leads to type 4 FPLD. 

The phenotype related to all types of FPLD, is a loss of adipose tissue in the limbs and some metabolic abnormalities. With FPLD type 1 there is a loss of subcutaneous fat from the limbs. Patients with type 2 have an increased muscularity and a loss of fat in the limbs. There is also an accumulation of fat in the face and neck. In type 3 there is a loss of adipose tissue in the distal part of the limbs. Type 4 patients have shown to have small adipocytes, macrophage infiltration and fibrosis of adipose tissue. In type 5, there are small compartments in lipid droplets. Lastly, type 6 FPLD shows an increased visceral fat, hepatosteatosis, insulin resistance, and diabetes. Some patients may show muscular dystrophy and elevated serum creatine phosphokinase

How the pathway is wired (the order is not curated; it follows the arrows of the diagram):
1. Familial partial lipodystrophy (FPLD) -> FPLD type 1
2. Familial partial lipodystrophy (FPLD) -> FPLD type 2
3. Familial partial lipodystrophy (FPLD) -> FPLD type 3
4. Familial partial lipodystrophy (FPLD) -> FPLD type 4
5. Familial partial lipodystrophy (FPLD) -> FPLD type 5
6. Familial partial lipodystrophy (FPLD) -> FPLD type 6
7. LMNA drives transcription or translation of LMNA:CAAX complex (PMID 17660942, 19956441)
8. LMNA -> non-matured Lamin A (PMID 29989768, 30742913)
9. LMNA:CAAX complex => Farnesyl:LMNA:CAAX complex (catalysed by FNTA; PMID 17660942)
10. Farnesyl:LMNA:CAAX complex => LMNA:Farnesyl-L-cysteine complex (cleaved by ZMPSTE24; PMID 17660942)
11. LMNA:Farnesyl-L-cysteine complex => LMNA:Farnesyl-L-cysteine complex (catalysed by ICMT; PMID 17660942)
12. LMNA:Farnesyl-L-cysteine complex => Farnesyl-L-cysteine (PMID 17660942)
13. LMNA:Farnesyl-L-cysteine complex => LMNA (cleaved by ZMPSTE24; PMID 17660942)
14. LMNA binds LMNA:LMNB2:LMNB1 complex (PMID 21639948)
15. LMNA:LMNB2:LMNB1 complex -> Nuclear Lamina (PMID 21639948)
16. Nuclear Lamina -> DNA replication RNA transcription Cell cycle regulation Mehcanical support etc. (PMID 12921235)
17. non-matured Lamin A -> FPLD type 2 (PMID 29989768, 30742913)
18. Triacylglycerol => Diacylglycerol (catalysed by PNPLA2; PMID 31035700, 28404813)
19. Diacylglycerol => Monoacylglycerol (catalysed by LIPE; PMID 31035700, 28404813)
20. Monoacylglycerol -> FA and Glycerol (catalysed by MGLL; PMID 31035700, 28404813)
21. Unknown gene -> FPLD type 1 (PMID 29989768, 30742913)
22. PPARA drives transcription or translation of PLIN1 (PMID 25418138)
23. PLIN1 -> FPLD type 4 (PMID 29989768, 30742913)
24. PLIN1 stimulates CIDEC (PMID 25418138, 21633178)
25. CIDEC -> FPLD type 5 (PMID 29989768, 30742913)
26. CIDEC -| LIPE (PMID 33685683)
27. LIPE => FPLD type 6 (PMID 29989768, 30742913)
28. (PRRX1, GATA2, GATA3, STAT5B, KLF2) -| PPARG (Likely linked to FPLD3 development; PMID 30742913)
29. PPARG => FPLD type 3 (PMID 29989768, 30742913)
30. PPARG drives transcription or translation of CIDEC (PMID 30871156, 27995415)
31. PPARG drives transcription or translation of (BANF1, LPL, FABP4) (PMID 30742913, 1406652)
32. PPARG drives transcription or translation of CIDEA (PMID 30871156)
33. (BANF1, LPL, FABP4) -> Adipogenesis Adipocyte survival (PMID 30742913)
34. CIDEA -> Increased lipid storage Reduced lipolysis (PMID 24369348)
35. ZMPSTE24 -> non-matured Lamin A (PMID 29989768)
36. INS -> PIK3CA (PMID 21636835)
37. PIK3CA -> MAPK9 (PMID 21636835)
38. PIK3CA -> AKT2
39. MAPK9 => CIDEC (PMID 21636835)
40. AKT2 -| CIDEA (PMID 21636835)
41. CEBPA stimulates PPARG; PPARG stimulates CEBPA (PMID 30742913)
42. CEBPA drives transcription or translation of (BANF1, LPL, FABP4) (PMID 30742913, 1406652)
43. (KLF9, KLF5, SREBF1) stimulates PPARG (PMID 30742913, 19841733)
44. LMNB1:LMNB2 complex binds LMNA:LMNB2:LMNB1 complex

Members (30): LMNB1, BANF1, LPL, CEBPA, FABP4, PRRX1, KLF9, AKT2, KLF5, SREBF1, GATA2, GATA3, PNPLA2, STAT5B, MGLL, KLF2, LMNB2, CIDEA, PPARG, PPARA, MAPK9, PIK3CA, CIDEC, PLIN1, INS, LIPE, LMNA, ZMPSTE24, FNTA, ICMT

Compounds: Diacylglycerol, Farnesyl, Monoacylglycerol, CAAX, Farnesyl-L-cysteine, Triacylglycerol

Diagram labels: Legend; Mutations; Methylatioin; Disease; Metabolite; Gene/protein
References:
- Jiao Y et al. (2017) Regulation of PPARγ and CIDEC expression by adenovirus 36 in adipocyte differentiation Mol Cell Biochem. PMID 27995415
- Wu L et al. (2014) Cidea controls lipid droplet fusion and lipid storage in brown and white adipose tissue. Sci China Life Sci. PMID 24369348
- Langhi C et al. (2015) CIDEC/FSP27 is regulated by peroxisome proliferator-activated receptor alpha and plays a critical role in fasting- and diet-induced hepatosteatosis. Hepatology. PMID 25418138
- Brey CW et al. (2009) Krüppel-like family of transcription factors: an emerging new frontier in fat biology Int J Biol Sci. PMID 19841733
- Broekema MF et al. (2019) Gene-gene and gene-environment interactions in lipodystrophy: Lessons learned from natural PPARγ mutants. Biochim Biophys Acta Mol Cell Biol Lipids. PMID 30742913
- Akinci B et al. (2000) Lipodystrophy Syndromes: Presentation and Treatment . PMID 29989768
- Slayton M et al. (2019) CIDE Proteins in Human Health and Disease. Cells. PMID 30871156
- Fan M et al. (2021) Inhibition of cell death inducing DNA fragmentation factor-α-like effector c (CIDEC) by tumor necrosis factor-α induces lipolysis and inflammation in calf adipocytes J Dairy Sci. PMID 33685683
- Gruenbaum Y et al. (2003) The nuclear lamina and its functions in the nucleus. Int Rev Cytol. PMID 12921235
- Enerbäck S et al. (1992) Characterization of the human lipoprotein lipase (LPL) promoter: evidence of two cis-regulatory regions, LP-alpha and LP-beta, of importance for the differentiation-linked induction of the LPL gene during adipogenesis. Mol Cell Biol. PMID 1406652
- Dittmer TA et al. (2011) The lamin protein family. Genome Biol. PMID 21639948
- Gao J et al. (2009) CAAX-box protein, prenylation process and carcinogenesis. Am J Transl Res. PMID 19956441
- Greenberg AS et al. (2011) The role of lipid droplets in metabolic disease in rodents and humans. J Clin Invest. PMID 21633178
- . PMID 31035700
- Cox LS et al. (2007) From old organisms to new molecules: integrative biology and therapeutic targets in accelerated human ageing. Cell Mol Life Sci. PMID 17660942
- Ito M et al. (2011) Differential regulation of CIDEA and CIDEC expression by insulin via Akt1/2- and JNK2-dependent pathways in human adipocytes. J Lipid Res. PMID 21636835
- Townsend LK et al. (2017) Cycling our way to fit fat. Physiol Rep. PMID 28404813